Organism: Oryza sativa Kitaake
Source: MapMan bin assignment (PLAZA 5.0)

Genes assigned to this bin (3):
- OsKitaake12g138300
- OsKitaake12g138400
- OsKitaake12g138600

MapMan bin: Solute transport > carrier-mediated transport > DMT superfamily > nucleobase cation transporter (UPS)
Identifier: 24.2.1.2
Parent bin: Solute transport > carrier-mediated transport > DMT superfamily
